One subsystem of EMBL GEMs Luminiphilus syltensis NOR5 1B, a genome-scale metabolic model of Luminiphilus syltensis NOR5 1B: 25 reactions and 17 genes.
The model file names no subsystems; reactions are grouped by the subsystem or pathway that their identifiers have in BiGG, VMH, KEGG or MetaCyc, so a group may be only a fragment of its pathway.

- H2O + Three disacharide linked murein units (tetrapeptide crosslinked tetrapeptide (A2pm->D-ala) & tetrapeptide corsslinked tetrapeptide (A2pm->D-ala)) (middle of chain) => Three disacharide linked murein units (tetrapeptide crosslinked tetrapeptide (A2pm->D-ala), one uncrosslinked tetrapaptide) (middle of chain) in the periplasm. Murein D,D-endopeptidase (murein4px4px4p) (periplasm), no gene assigned.
- Three disacharide linked murein units (tetrapeptide crosslinked tetrapeptide (A2pm->D-ala), one uncrosslinked tetrapaptide) (middle of chain) => N-Acetyl-D-glucosamine(anhydrous)N-Acetylmuramyl-tetrapeptide + Two disacharide linked murein units, tetrapeptide corsslinked tetrapeptide (A2pm->D-ala) (middle of chain) in the periplasm. Murein lytic transglycosylase (murein4px4p4p) (periplasm), encoded by WP_009019218.1 or WP_009019777.1 or WP_009020281.1 or WP_009021080.1 or WP_050759464.1 or WP_081443974.1.
- N-Acetyl-D-glucosamine(anhydrous)N-Acetylmuramyl-tetrapeptide + H2O => L-alanine-D-glutamate-meso-2,6-diaminoheptanedioate-D-alanine + N-Acetyl-D-glucosamine(anhydrous)N-Acetylmuramic acid in the periplasm. N-Acetyl-D-glucosamine(anhydrous)N-Acetylmuramyl-tetrapeptide amidase (periplasm), encoded by WP_009021690.1.
- ATP [cytosol] + H2O [cytosol] + L-alanine-D-glutamate-meso-2,6-diaminoheptanedioate-D-alanine [periplasm] => L-alanine-D-glutamate-meso-2,6-diaminoheptanedioate-D-alanine [cytosol] + ADP [cytosol] + H+ [cytosol] + Phosphate [cytosol]. Tetrapeptide (LalaDgluMdapDala) transport via ABC system (periplasm), no gene assigned.
- L-alanine-D-glutamate-meso-2,6-diaminoheptanedioate-D-alanine + ATP + UDP-N-acetylmuramate => ADP + H+ + Phosphate + UDP-N-acetylmuramoyl-L-alanyl-D-gamma-glutamyl-meso-2,6-diaminopimelate-D-alanine in the cytosol. UDP-N-acetylmuramate:L-alanyl-gamma-D-glutamyl-meso-diaminopimelate-D-alanine ligase, encoded by WP_040481603.1.
- H2O + UDP-N-acetylmuramoyl-L-alanyl-D-gamma-glutamyl-meso-2,6-diaminopimelate-D-alanine => D-Alanine + UDP-N-acetylmuramoyl-L-alanyl-D-gamma-glutamyl-meso-2,6-diaminopimelate in the cytosol. UDP-N-acetylmuramoyl-L-alanyl-D-gamma-glutamyl-meso-2,6-diaminopimelate-D-alanine L,D-carboxypeptidase, no gene assigned.
- N-Acetyl-D-glucosamine(anhydrous)N-Acetylmuramic acid [periplasm] + H+ [periplasm] => N-Acetyl-D-glucosamine(anhydrous)N-Acetylmuramic acid [cytosol] + H+ [cytosol]. GlcNAc-anhMurNAc transport in via proton symport (periplasm), encoded by WP_009018849.1.
- N-Acetyl-D-glucosamine(anhydrous)N-Acetylmuramic acid + H2O => N-Acetyl-D-glucosamine + 1,6-anhydrous-N-Acetylmuramate in the cytosol. N-Acetyl-D-glucosamine(anhydrous)N-Acetylmuramyl beta -1,4-N-acetylglucosaminidase, encoded by WP_009021289.1.
- N-Acetyl-D-glucosamine + ATP => N-Acetyl-D-glucosamine 6-phosphate + ADP + H+ in the cytosol. N-acetylglucosamine kinase (EC 2.7.1.59), no gene assigned.
- 1,6-anhydrous-N-Acetylmuramate + ATP + H2O => N-acetylmuramate 6-phosphate + ADP + H+ in the cytosol. 1,6-anhydrous-N-Acetylmuramate kinase, encoded by WP_081444014.1.
- N-Acetyl-D-glucosamine(anhydrous)N-Acetylmuramyl-tetrapeptide [periplasm] + H+ [periplasm] => N-Acetyl-D-glucosamine(anhydrous)N-Acetylmuramyl-tetrapeptide [cytosol] + H+ [cytosol]. GlcNAc-anhMurNAc tetrapeptide transport in via proton symport (periplasm), encoded by WP_009018849.1.
- N-Acetyl-D-glucosamine(anhydrous)N-Acetylmuramyl-tetrapeptide + H2O => L-alanine-D-glutamate-meso-2,6-diaminoheptanedioate-D-alanine + N-Acetyl-D-glucosamine(anhydrous)N-Acetylmuramic acid in the cytosol. N-Acetyl-D-glucosamine(anhydrous)N-Acetylmuramyl-tetrapeptide amidase, encoded by WP_009019340.1.
- N-Acetyl-D-glucosamine(anhydrous)N-Acetylmuramyl-tetrapeptide + H2O => N-Acetyl-D-glucosamine + 1,6-anhydrous-N-Acetylmuramyl-tetrapeptide in the cytosol. N-Acetyl-D-glucosamine(anhydrous)N-Acetylmuramyl-tetrapeptide beta -1,4-N-acetylglucosaminidase, encoded by WP_009021289.1.
- 1,6-anhydrous-N-Acetylmuramyl-tetrapeptide + H2O => L-alanine-D-glutamate-meso-2,6-diaminoheptanedioate-D-alanine + 1,6-anhydrous-N-Acetylmuramate in the cytosol. Anhydrous-N-Acetylmuramyl-tetrapeptide amidase, encoded by WP_009019340.1.
- H2O + Two disacharide linked murein units, tetrapeptide corsslinked tetrapeptide (A2pm->D-ala) (middle of chain) => Two linked disacharide tetrapeptide murein units (uncrosslinked, middle of chain) in the periplasm. Murein D,D-endopeptidase (murein4px4p) (periplasm), no gene assigned.
- Two linked disacharide tetrapeptide murein units (uncrosslinked, middle of chain) => 2 N-Acetyl-D-glucosamine(anhydrous)N-Acetylmuramyl-tetrapeptide in the periplasm. Murein lytic transglycosylase (murein4p4p) (periplasm), encoded by WP_009019218.1 or WP_009019777.1 or WP_009020281.1 or WP_009021080.1 or WP_050759464.1 or WP_081443974.1.
- H2O + Two disacharide linked murein units, pentapeptide corsslinked tripeptide (A2pm->A2pm) (middle of chain) => Two linked disacharide pentapeptide and tripeptide murein units (uncrosslinked, middle of chain) in the periplasm. Murein L,D-endopeptidase (murein5px3p) (periplasm), encoded by WP_009020736.1 or WP_009020761.1 or WP_009020883.1 or WP_040481798.1 or WP_050759379.1.
- Two linked disacharide tetrapeptide and tripeptide murein units (uncrosslinked, middle of chain) => N-Acetyl-D-glucosamine(anhydrous)N-Acetylmuramyl-tripeptide + N-Acetyl-D-glucosamine(anhydrous)N-Acetylmuramyl-tetrapeptide in the periplasm. Murein lytic transglycosylase (murein4p3p) (periplasm), encoded by WP_009019218.1 or WP_009019777.1 or WP_009020281.1 or WP_009021080.1 or WP_050759464.1 or WP_081443974.1.
- N-Acetyl-D-glucosamine(anhydrous)N-Acetylmuramyl-tripeptide + H2O => L-alanine-D-glutamate-meso-2,6-diaminoheptanedioate + N-Acetyl-D-glucosamine(anhydrous)N-Acetylmuramic acid in the periplasm. N-Acetyl-D-glucosamine(anhydrous)N-Acetylmuramyl-tripeptide amidase (periplasm), encoded by WP_009021690.1.
- N-Acetyl-D-glucosamine(anhydrous)N-Acetylmuramyl-tripeptide [periplasm] + H+ [periplasm] => N-Acetyl-D-glucosamine(anhydrous)N-Acetylmuramyl-tripeptide [cytosol] + H+ [cytosol]. GlcNAc-anhMurNAc tripeptide transport in via proton symport (periplasm), encoded by WP_009018849.1.
- N-Acetyl-D-glucosamine(anhydrous)N-Acetylmuramyl-tripeptide + H2O => L-alanine-D-glutamate-meso-2,6-diaminoheptanedioate + N-Acetyl-D-glucosamine(anhydrous)N-Acetylmuramic acid in the cytosol. N-Acetyl-D-glucosamine(anhydrous)N-Acetylmuramyl-tripeptide amidase, encoded by WP_009019340.1.
- L-alanine-D-glutamate-meso-2,6-diaminoheptanedioate + ATP + UDP-N-acetylmuramate => ADP + H+ + Phosphate + UDP-N-acetylmuramoyl-L-alanyl-D-gamma-glutamyl-meso-2,6-diaminopimelate in the cytosol. UDP-N-acetylmuramate:L-alanyl-gamma-D-glutamyl-meso-diaminopimelate ligase, encoded by WP_040481603.1.
- N-Acetyl-D-glucosamine(anhydrous)N-Acetylmuramyl-tripeptide + H2O => N-Acetyl-D-glucosamine + 1,6-anhydrous-N-Acetylmuramyl-tripeptide in the cytosol. N-Acetyl-D-glucosamine(anhydrous)N-Acetylmuramyl-tripeptide beta -1,4-N-acetylglucosaminidase, encoded by WP_009021289.1.
- 1,6-anhydrous-N-Acetylmuramyl-tripeptide + H2O => L-alanine-D-glutamate-meso-2,6-diaminoheptanedioate + 1,6-anhydrous-N-Acetylmuramate in the cytosol. Anhydrous-N-Acetylmuramyl-tripeptide amidase, encoded by WP_009019340.1.
- Two linked disacharide tripeptide murein units (uncrosslinked, middle of chain) => 2 N-Acetyl-D-glucosamine(anhydrous)N-Acetylmuramyl-tripeptide in the periplasm. Murein lytic transglycosylase (murein3p3p) (periplasm), encoded by WP_009019218.1 or WP_009019777.1 or WP_009020281.1 or WP_009021080.1 or WP_050759464.1 or WP_081443974.1.

Subsystem: Murein Recycling